Amino sugar and nucleotide sugar metabolism - Streptomyces hundungensis
KEGG pathway shun00520
Organism: Streptomyces hundungensis (Prokaryotes > Bacteria > Actinomycetota > Streptomyces)
The steps and any description are KEGG's general ones. This genome's genes are matched to them by orthology.
Class: Metabolism > Glycan biosynthesis and metabolism

UDP-MurNAc biosynthesis, Fru-6P => UDP-MurNAc (module M00995, complete in this genome):
(1) D-Fructose 6-phosphate => D-Glucosamine 6-phosphate. L-Glutamine + D-Fructose 6-phosphate <=> L-Glutamate + D-Glucosamine 6-phosphate (R00768, EC 2.6.1.16). Catalysed by glutamine---fructose-6-phosphate transaminase (isomerizing): DWB77_01451, glmS_2 (DWB77_03181), glmS_3 (DWB77_04903).
(2) D-Glucosamine 6-phosphate <=> alpha-D-Glucosamine 1-phosphate. alpha-D-Glucosamine 1-phosphate <=> D-Glucosamine 6-phosphate (R02060, EC 5.4.2.10). Catalysed by phosphoglucosamine mutase: glmM (DWB77_03184).
(3) alpha-D-Glucosamine 1-phosphate => N-Acetyl-alpha-D-glucosamine 1-phosphate. Acetyl-CoA + alpha-D-Glucosamine 1-phosphate <=> CoA + N-Acetyl-alpha-D-glucosamine 1-phosphate (R05332, EC 2.3.1.157). Catalysed by bifunctional UDP-N-acetylglucosamine pyrophosphorylase / glucosamine-1-phosphate N-acetyltransferase: glmU (DWB77_04550).
(4) N-Acetyl-alpha-D-glucosamine 1-phosphate => UDP-N-acetyl-alpha-D-glucosamine. UTP + N-Acetyl-alpha-D-glucosamine 1-phosphate <=> Diphosphate + UDP-N-acetyl-alpha-D-glucosamine (R00416, EC 2.7.7.23). Catalysed by bifunctional UDP-N-acetylglucosamine pyrophosphorylase / glucosamine-1-phosphate N-acetyltransferase: glmU.
(5) UDP-N-acetyl-alpha-D-glucosamine => UDP-N-acetyl-3-(1-carboxyvinyl)-D-glucosamine. Phosphoenolpyruvate + UDP-N-acetyl-alpha-D-glucosamine <=> UDP-N-acetyl-3-(1-carboxyvinyl)-D-glucosamine + Orthophosphate (R00660, EC 2.5.1.7). Catalysed by UDP-N-acetylglucosamine 1-carboxyvinyltransferase: murAA_1 (DWB77_01864), murAA_2 (DWB77_04747).
(6) UDP-N-acetyl-3-(1-carboxyvinyl)-D-glucosamine => UDP-N-acetylmuramate. UDP-N-acetylmuramate + NAD+ <=> UDP-N-acetyl-3-(1-carboxyvinyl)-D-glucosamine + NADH + H+ (R03191, EC 1.3.1.98). Catalysed by UDP-N-acetylmuramate dehydrogenase: murB (DWB77_03244). Alternatively: UDP-N-acetylmuramate + NADP+ <=> UDP-N-acetyl-3-(1-carboxyvinyl)-D-glucosamine + NADPH + H+ (R03192, EC 1.3.1.98). Catalysed by UDP-N-acetylmuramate dehydrogenase: murB.

GDP-Man biosynthesis, Fru-6P => GDP-Man (module M01000, complete in this genome):
(1) D-Fructose 6-phosphate <=> D-Mannose 6-phosphate. D-Mannose 6-phosphate <=> D-Fructose 6-phosphate (R00772, EC 5.3.1.8). Catalysed by mannose-6-phosphate isomerase: manA_2 (DWB77_04658).
(2) D-Mannose 6-phosphate <=> D-Mannose 1-phosphate (R01818, EC 5.4.2.8). Catalysed by phosphomannomutase: algC_1 (DWB77_01909), DWB77_03000, algC_2 (DWB77_04654); mannose-1-phosphate guanylyltransferase / phosphomannomutase: cugP_3 (DWB77_06371).
(3) D-Mannose 1-phosphate <=> GDP-mannose. GTP + D-Mannose 1-phosphate <=> Diphosphate + GDP-mannose (R00885, EC 2.7.7.13). Catalysed by mannose-1-phosphate guanylyltransferase: cugP_2 (DWB77_04644); mannose-1-phosphate guanylyltransferase / phosphomannomutase: cugP_3.

UDP-Gal biosynthesis, Gal => UDP-Gal (module M00554, complete in this genome):
(1) alpha-D-Galactose => alpha-D-Galactose 1-phosphate. ATP + alpha-D-Galactose <=> ADP + alpha-D-Galactose 1-phosphate (R01092, EC 2.7.1.6). Catalysed by galactokinase: galK (DWB77_04535).
(2) alpha-D-Galactose 1-phosphate <=> UDP-alpha-D-galactose. UDP-glucose + alpha-D-Galactose 1-phosphate <=> D-Glucose 1-phosphate + UDP-alpha-D-galactose (R00955, EC 2.7.7.12). Catalysed by UDPglucose--hexose-1-phosphate uridylyltransferase: galT (DWB77_04533).

UDP-Glc biosynthesis, Glc => UDP-Glc (module M00549, partly present):
(1) alpha-D-Glucose => alpha-D-Glucose 6-phosphate. ATP + alpha-D-Glucose <=> ADP + alpha-D-Glucose 6-phosphate (R01786, EC 2.7.1.2). Catalysed by glucokinase: glk (DWB77_00993); glucokinase: glkA_1 (DWB77_01667), glkA_2 (DWB77_03580), glkA_3 (DWB77_05601), nanK (DWB77_06562). Alternatively: Polyphosphate + alpha-D-Glucose <=> Polyphosphate + alpha-D-Glucose 6-phosphate (R02189, EC 2.7.1.63). Catalysed by polyphosphate glucokinase: ppgK (DWB77_02894).
(2) alpha-D-Glucose 6-phosphate <=> D-Glucose 1-phosphate. Reaction R00959. No gene is listed for this step.
(3) D-Glucose 1-phosphate <=> UDP-glucose. UTP + D-Glucose 1-phosphate <=> Diphosphate + UDP-glucose (R00289, EC 2.7.7.9). Catalysed by UTP--glucose-1-phosphate uridylyltransferase: gtaB_1 (DWB77_04480), gtaB_2 (DWB77_07123).

Further reactions:
- UDP-glucose => UDP-glucuronate. UDP-glucose + H2O + 2 NAD+ <=> UDP-glucuronate + 2 NADH + 2 H+ (R00286, EC 1.1.1.22). Catalysed by UDPglucose 6-dehydrogenase: rkpK (DWB77_04623).
- UDP-glucose <=> UDP-alpha-D-galactose (R00291, EC 5.1.3.2). Catalysed by UDP-glucose 4-epimerase: galE_1 (DWB77_00542), galE_4 (DWB77_03419), galE_5 (DWB77_04534), galE_6 (DWB77_05102).
- D-Glucosamine 6-phosphate => D-Fructose 6-phosphate. D-Glucosamine 6-phosphate + H2O <=> D-Fructose 6-phosphate + Ammonia (R00765, EC 3.5.99.6). Catalysed by glucosamine-6-phosphate deaminase: nagB (DWB77_02649).
- Chitin => N-Acetyl-D-glucosamine. Chitin + H2O <=> N-Acetyl-D-glucosamine + Chitin (R01206, EC 3.2.1.14). Catalysed by chitinase: chtA_1 (DWB77_02547), chiA1_3 (DWB77_04869), endo_I (DWB77_06304), chtA_2 (DWB77_06322), chiA2_3 (DWB77_06696).
- N-Acetyl-D-glucosamine 6-phosphate => D-Glucosamine 6-phosphate. N-Acetyl-D-glucosamine 6-phosphate + H2O <=> D-Glucosamine 6-phosphate + Acetate (R02059, EC 3.5.1.25). Catalysed by N-acetylglucosamine-6-phosphate deacetylase: nagA (DWB77_03581).
- N-Acetyl-D-glucosamine => N-Acetyl-D-glucosamine 6-phosphate. Protein N(pi)-phospho-L-histidine + N-Acetyl-D-glucosamine <=> Protein histidine + N-Acetyl-D-glucosamine 6-phosphate (R05199, EC 2.7.1.193). Catalysed by sugar PTS system EIIA component: crr (DWB77_06366); N-acetylglucosamine PTS system EIICBA or EIICB component: ptsG_1 (DWB77_01450), nagE (DWB77_04798), ptsG_2 (DWB77_04799).
- Chitosan => D-Glucosaminide. Chitosan + H2O <=> D-Glucosaminide + Chitosan (R02833, EC 3.2.1.132). Catalysed by chitosanase: csn (DWB77_01701).
- D-Glucosaminide => D-Glucosamine. D-Glucosamine + D-Glucosaminide <=> D-Glucosaminide + H2O (R01966, EC 3.2.1.165). Catalysed by exo-1,4-beta-D-glucosaminidase: csxA_2 (DWB77_01272).
- Chitin => Chitobiose. Chitin + H2O <=> Chitobiose + Chitin (R02334, EC 3.2.1.14). Catalysed by chitinase: chtA_1, chiA1_3, endo_I, chtA_2, chiA2_3.
- Chitobiose => N-Acetyl-D-glucosamine. Chitobiose + H2O <=> 2 N-Acetyl-D-glucosamine (R00022, EC 3.2.1.52). Catalysed by beta-N-acetylhexosaminidase: nagZ_1 (DWB77_02655), nagZ_2 (DWB77_04928); hexosaminidase: exo_I_1 (DWB77_03052), exo_I_2 (DWB77_04753), DWB77_04906.
- N-Acetylmuramic acid 6-phosphate <=> N-Acetyl-D-glucosamine 6-phosphate. (R)-Lactate + N-Acetyl-D-glucosamine 6-phosphate <=> N-Acetylmuramic acid 6-phosphate + H2O (R08555, EC 4.2.1.126). Catalysed by N-acetylmuramic acid 6-phosphate etherase: murQ (DWB77_03555).
- N-Acetylmuramate => N-Acetylmuramic acid 6-phosphate. N-Acetylmuramate + Protein N(pi)-phospho-L-histidine <=> N-Acetylmuramic acid 6-phosphate + Protein histidine (R08559, EC 2.7.1.192). Catalysed by sugar PTS system EIIA component: crr.
- alpha-D-Glucose 6-phosphate <=> beta-D-Fructose 6-phosphate (R02740, EC 5.3.1.9). Catalysed by glucose-6-phosphate isomerase: pgi (DWB77_05802).
- alpha-D-Glucose 6-phosphate <=> D-Fructose 6-phosphate (R13199, EC 5.3.1.9). Catalysed by glucose-6-phosphate isomerase: pgi.
- D-Glucose 1-phosphate <=> CDP-glucose. CTP + D-Glucose 1-phosphate <=> Diphosphate + CDP-glucose (R00956, EC 2.7.7.33). Catalysed by glucose-1-phosphate cytidylyltransferase: rfbF_1 (DWB77_00759).
- D-Glucose 1-phosphate => dTDP-glucose. dTTP + D-Glucose 1-phosphate <=> Diphosphate + dTDP-glucose (R02328, EC 2.7.7.24). Catalysed by glucose-1-phosphate thymidylyltransferase: rfbA (DWB77_01907), rmlA (DWB77_05145).
- GDP-mannose => GDP-D-mannuronate. GDP-mannose + H2O + 2 NAD+ <=> GDP-D-mannuronate + 2 NADH + 2 H+ (R00880, EC 1.1.1.132). Catalysed by GDP-mannose 6-dehydrogenase: algD (DWB77_00748).
- D-Fructose => D-Fructose 6-phosphate. ATP + D-Fructose <=> ADP + D-Fructose 6-phosphate (R00760, EC 2.7.1.4). Catalysed by fructokinase: scrK (DWB77_05786).
- D-Glucose => alpha-D-Glucose 6-phosphate. Protein N(pi)-phospho-L-histidine + D-Glucose <=> Protein histidine + alpha-D-Glucose 6-phosphate (R02738, EC 2.7.1.199). Catalysed by sugar PTS system EIIA component: crr.

Modules complete in this genome:
- UDP-Gal biosynthesis, Gal => UDP-Gal (M00554)
- UDP-GlcNAc biosynthesis, prokaryotes, Fru-6P => UDP-GlcNAc (M00909)
- UDP-MurNAc biosynthesis, Fru-6P => UDP-MurNAc (M00995)
- GDP-Man biosynthesis, Fru-6P => GDP-Man (M01000)
